EMBL GEMs Gordonia aichiensis NBRC 108223: Transport, extracellular
Organism: Gordonia aichiensis NBRC 108223
45 reactions and 26 genes.
The model file names no subsystems; reactions are grouped by the subsystem or pathway that their identifiers have in BiGG, VMH, KEGG or MetaCyc, so a group may be only a fragment of its pathway.

1. 4 aminobutyrate reversible transport in via proton symport
   4-Aminobutanoate [extracellular space] + H+ [extracellular space] <=> 4-Aminobutanoate [cytosol] + H+ [cytosol]
   Genes: WP_005175849.1

2. Acetoacetate transport via proton symport
   Acetoacetate [extracellular space] + H+ [extracellular space] <=> Acetoacetate [cytosol] + H+ [cytosol]

3. Acetaldehyde reversible transport
   Acetaldehyde [extracellular space] <=> Acetaldehyde [cytosol]
   Genes: none (spontaneous)

4. N-acetylneuraminate proton symport
   N-Acetylneuraminate [extracellular space] + H+ [extracellular space] => N-Acetylneuraminate [cytosol] + H+ [cytosol]
   Genes: WP_005169057.1

5. L alanine reversible transport via proton symport
   L-Alanine [extracellular space] + H+ [extracellular space] <=> L-Alanine [cytosol] + H+ [cytosol]
   Genes: WP_005174624.1

6. L arganine reversible transport via proton symport
   L-Arginine [extracellular space] + H+ [extracellular space] => L-Arginine [cytosol] + H+ [cytosol]
   Genes: WP_005175710.1

7. ARGtiDF
   L-Arginine [extracellular space] <=> L-Arginine [cytosol]
   Genes: WP_005169881.1

8. Aspartate transport via proton symport (2 H)
   L-Aspartate [extracellular space] + 2 H+ [extracellular space] => L-Aspartate [cytosol] + 2 H+ [cytosol]
   Genes: WP_040518379.1

9. Benzoate transport (diffusion)
   Benzoate [extracellular space] <=> Benzoate [cytosol]
   Genes: none (spontaneous)

10. Choline transport via proton symport
   Choline [extracellular space] + H+ [extracellular space] <=> Choline [cytosol] + H+ [cytosol]

11. CO2 transporter via diffusion
   CO2 [extracellular space] <=> CO2 [cytosol]
   Genes: none (spontaneous)

12. Deoxyadenosine transport in via proton symport
   Deoxyadenosine [extracellular space] + H+ [extracellular space] => Deoxyadenosine [cytosol] + H+ [cytosol]
   Genes: WP_005171015.1

13. Deoxyribose transport via ABC system
   ATP [cytosol] + H2O [cytosol] + Deoxyribose [extracellular space] => ADP [cytosol] + H+ [cytosol] + Phosphate [cytosol] + Deoxyribose [cytosol]

14. Fumarate transport via proton symport (2 H)
   Fumarate [extracellular space] + 2 H+ [extracellular space] => Fumarate [cytosol] + 2 H+ [cytosol]
   Genes: WP_040518379.1

15. Glyceraldehyde facilitated diffusion
   D-Glyceraldehyde [extracellular space] <=> D-Glyceraldehyde [cytosol]
   Genes: WP_005178849.1

16. Glycerol transport via channel
   Glycerol [cytosol] <=> Glycerol [extracellular space]
   Genes: WP_005178849.1

17. Glycine reversible transport via proton symport
   Glycine [extracellular space] + H+ [extracellular space] <=> Glycine [cytosol] + H+ [cytosol]
   Genes: WP_005180330.1

18. Guanosine transport in via proton symport
   Guanosine [extracellular space] + H+ [extracellular space] => Guanosine [cytosol] + H+ [cytosol]
   Genes: WP_005171015.1

19. Guanine reversible transport via proton symport
   Guanine [extracellular space] + H+ [extracellular space] => Guanine [cytosol] + H+ [cytosol]
   Genes: WP_040518344.1

20. H2O transport via diffusion
   H2O [extracellular space] <=> H2O [cytosol]
   Genes: WP_005178591.1 (can also be spontaneous)

21. H2St
   Hydrogen sulfide [extracellular space] <=> Hydrogen sulfide [cytosol]
   Genes: none (spontaneous)

22. Hypoxanthine reversible transport via proton symport
   H+ [extracellular space] + Hypoxanthine [extracellular space] => H+ [cytosol] + Hypoxanthine [cytosol]
   Genes: WP_040518344.1

23. Potassium reversible transport  via proton symport
   H+ [extracellular space] + Potassium [extracellular space] => H+ [cytosol] + Potassium [cytosol]
   Genes: WP_005168774.1 or WP_005170776.1

24. L lactate reversible transport via proton symport
   H+ [extracellular space] + L-Lactate [extracellular space] <=> H+ [cytosol] + L-Lactate [cytosol]
   Genes: WP_005174732.1

25. LYStiDF
   L-Lysine [extracellular space] <=> L-Lysine [cytosol]
   Genes: WP_005169881.1

26. Malate transport via proton symport (2 H)
   2 H+ [extracellular space] + L-Malate [extracellular space] => 2 H+ [cytosol] + L-Malate [cytosol]
   Genes: WP_040518379.1

27. Alpha ketoglutaratemalate transporter
   2-Oxoglutarate [cytosol] + L-Malate [extracellular space] <=> L-Malate [cytosol] + 2-Oxoglutarate [extracellular space]
   Genes: WP_005170196.1

28. 2 oxoglutarate reversible transport via symport
   2-Oxoglutarate [extracellular space] + H+ [extracellular space] <=> 2-Oxoglutarate [cytosol] + H+ [cytosol]
   Genes: WP_005170196.1

29. Maltotetraose transport via ABC system, EC 3.6.3
   ATP [cytosol] + H2O [cytosol] + Maltotetraose [extracellular space] => ADP [cytosol] + H+ [cytosol] + Maltotetraose [cytosol] + Phosphate [cytosol]

30. D mannose transport in via proton symport
   H+ [extracellular space] + D-Mannose [extracellular space] => H+ [cytosol] + D-Mannose [cytosol]
   Genes: WP_005170451.1

31. Sodium proton antiporter  HNA is 11
   Sodium [cytosol] + H+ [extracellular space] => H+ [cytosol] + Sodium [extracellular space]
   Genes: WP_005169120.1 or WP_005171874.1 or WP_005171882.1 or WP_005171886.1 or WP_005171887.1 or WP_005179666.1

32. Sodium proton antiporter (H:NA is 1.5)
   2 Sodium [cytosol] + 3 H+ [extracellular space] => 3 H+ [cytosol] + 2 Sodium [extracellular space]
   Genes: WP_005179666.1

33. Ammonia reversible transport
   Ammonium [extracellular space] <=> Ammonium [cytosol]
   Genes: WP_005176645.1 (can also be spontaneous)

34. NO transport (diffusion)
   Nitric oxide [extracellular space] <=> Nitric oxide [cytosol]

35. O2 transport  diffusion
   O2 [extracellular space] <=> O2 [cytosol]
   Genes: none (spontaneous)

36. Ornithine transport via diffusion
   Ornithine [extracellular space] <=> Ornithine [cytosol]
   Genes: WP_005169881.1

37. Phosphate reversible transport via symport
   H+ [extracellular space] + Phosphate [extracellular space] <=> H+ [cytosol] + Phosphate [cytosol]
   Genes: WP_005170470.1

38. L proline reversible transport via proton symport
   H+ [extracellular space] + L-Proline [extracellular space] <=> H+ [cytosol] + L-Proline [cytosol]
   Genes: WP_005169057.1 or WP_005180330.1

39. Pyruvate transport in via proton symport
   H+ [extracellular space] + Pyruvate [extracellular space] <=> H+ [cytosol] + Pyruvate [cytosol]
   Genes: WP_005174732.1

40. SO4t4 2
   2 Sodium [extracellular space] + Sulfate [extracellular space] => 2 Sodium [cytosol] + Sulfate [cytosol]
   Genes: WP_005175659.1

41. Spermidine transport out via proton antiport
   Spermidine [cytosol] + H+ [extracellular space] => H+ [cytosol] + Spermidine [extracellular space]
   Genes: WP_005179633.1

42. Succinate transport via proton symport (2 H)
   2 H+ [extracellular space] + Succinate [extracellular space] => 2 H+ [cytosol] + Succinate [cytosol]
   Genes: WP_040518379.1

43. Succinate transport via proton symport
   H+ [extracellular space] + Succinate [extracellular space] <=> H+ [cytosol] + Succinate [cytosol]
   Genes: WP_005170196.1 or WP_040518379.1

44. Urea transport via facilitate diffusion
   Urea [extracellular space] <=> Urea [cytosol]
   Genes: WP_005178849.1

45. Xanthosine transport in via proton symport
   H+ [extracellular space] + Xanthosine [extracellular space] <=> H+ [cytosol] + Xanthosine [cytosol]
   Genes: WP_005171015.1

Genes: WP_005175849.1, WP_005169057.1, WP_005170196.1, WP_005174624.1, WP_005175710.1, WP_005169881.1, WP_040518379.1, WP_005171015.1, WP_005178849.1, WP_005180330.1, WP_040518344.1, WP_005178591.1, WP_005168774.1, WP_005170776.1, WP_005174732.1, WP_005170451.1, WP_005169120.1, WP_005171874.1, WP_005171882.1, WP_005171886.1, WP_005171887.1, WP_005179666.1, WP_005176645.1, WP_005170470.1, WP_005175659.1, WP_005179633.1